Peptidoglycan recycling in Bordetella pertussis 18323

Class: Cell wall biogenesis. Proteins placed by automatic annotation (unreviewed entries).

Member: anhydro-N-acetylmuramic acid kinase (EC 2.7.1.170). Genes: anmK (BN118_2867, A0A0T7CRW0)
  1,6-anhydro-N-acetyl-beta-muramate + ATP + H2O = N-acetyl-D-muramate 6-phosphate + ADP + H(+) [RHEA:24952]
Member: UDP-N-acetylmuramate L-alanyl-gamma-D-glutamyl-meso-2,6-diaminoheptanedioate ligase (EC 6.3.2.45). Genes: mpl (BN118_2853, A0A0T7CRW3)
  UDP-N-acetyl-alpha-D-muramate + L-alanyl-gamma-D-glutamyl-meso-2,6-diaminopimelate + ATP = UDP-N-acetyl-alpha-D-muramoyl-L-alanyl-gamma-D-glutamyl-meso-2,6-diaminopimelate + ADP + phosphate + H(+) [RHEA:29563]
Other members. Genes: nagZ (BN118_2049, A0A0T7CPN3)
